2763662.3 (emmamglass/ProbioticsAndWomensHealth): Fatty acid biosynthesis
Organism: Yeguia hominis
32 reactions and 20 genes.
The model file names no subsystems; reactions are grouped by the subsystem or pathway that their identifiers have in BiGG, VMH, KEGG or MetaCyc, so a group may be only a fragment of its pathway.
Identifiers like ccel:CCDG5_0931 are KEGG genes, often of other species, which seem to stand in for this genome's matching genes.

1. (3R)-3-Hydroxypalmitoyl-[acyl-carrier-protein]:NADP+ oxidoreductase, EC 1.1.1.100, 2.3.1.85, 2.3.1.86
   R-3-hydroxypalmitoyl-acyl-carrierprotein- + NADP + 2 H+ <-> 3-oxohexadecanoyl-acp + NADPH  (cytosol)
   Genes: ccel:CCDG5_0931 or ruk:A4V00_08740 or pagh:NIES204_35430 or cthd:CDO33_03860 or sula:BFU36_10020 or dwd:DSCW_59070

2. 3-oxoacyl-[acyl-carrier-protein] synthase, EC 2.3.1.179, 2.3.1.180, 2.3.1.41
   Myristoyl-ACP + Malonyl-acyl-carrierprotein- <-> CO2 + 3-oxohexadecanoyl-acp + ACP  (cytosol)
   Genes: ruk:A4V00_08745

3. FabD, EC 2.3.1.39, 2.3.1.85, 2.3.1.86
   Malonyl-CoA + H+ + ACP <-> Malonyl-acyl-carrierprotein- + CoA  (cytosol)
   Genes: ruk:A4V00_08735

4. 3-oxo-hexanoyl-[acyl-carrier protein] synthase, EC 2.3.1.179, 2.3.1.180, 2.3.1.41
   Butyryl-ACP + Malonyl-acyl-carrierprotein- <-> CO2 + 3-Oxohexanoyl-[acp] + ACP  (cytosol)
   Genes: ruk:A4V00_08745

5. 3-Hydroxyhexanoyl-[Acyl-Carrier Protein] Reductase, EC 1.1.1.100, 2.3.1.85, 2.3.1.86
   D-3-Hydroxyhexanoyl-[acp] + NADP <-> 3-Oxohexanoyl-[acp] + NADPH  (cytosol)
   Genes: ccel:CCDG5_0931 or ruk:A4V00_08740 or pagh:NIES204_35430 or cthd:CDO33_03860 or sula:BFU36_10020 or dwd:DSCW_59070

6. 3-oxo-decanoyl-[acyl-carrier protein] synthase, EC 2.3.1.179, 2.3.1.180, 2.3.1.41
   Octanoyl-ACP + Malonyl-acyl-carrierprotein- <-> CO2 + 3-oxodecanoyl-acp + ACP  (cytosol)
   Genes: ruk:A4V00_08745

7. (3R)-3-Hydroxydecanoyl-[acyl-carrier-protein]:NADP+ oxidoreductase, EC 1.1.1.100, 2.3.1.85, 2.3.1.86
   (R)-3-Hydroxydecanoyl-[acyl-carrier protein] + NADP <-> 3-oxodecanoyl-acp + NADPH + H+  (cytosol)
   Genes: ccel:CCDG5_0931 or ruk:A4V00_08740 or pagh:NIES204_35430 or cthd:CDO33_03860 or sula:BFU36_10020 or dwd:DSCW_59070

8. Beta-Ketoacyl-Acp Synthetase, EC 2.3.1.179, 2.3.1.180, 2.3.1.41
   Dodecanoyl-ACP + Malonyl-acyl-carrierprotein- <-> CO2 + 3-oxotetradecanoyl-acp + ACP  (cytosol)
   Genes: ruk:A4V00_08745

9. 3-Oxo-Meristoyl-[Acyl-Carrier Protein] Reductase, EC 1.1.1.100, 2.3.1.85, 2.3.1.86
   HMA + NADP <-> 3-oxotetradecanoyl-acp + NADPH  (cytosol)
   Genes: ccel:CCDG5_0931 or ruk:A4V00_08740 or pagh:NIES204_35430 or cthd:CDO33_03860 or sula:BFU36_10020 or dwd:DSCW_59070

10. 3-oxo-octanoyl-[acyl-carrier protein] synthase, EC 2.3.1.179, 2.3.1.180, 2.3.1.41
   Hexanoyl-ACP + H+ + Malonyl-acyl-carrierprotein- <-> CO2 + 3-oxooctanoyl-acp + ACP  (cytosol)
   Genes: ruk:A4V00_08745

11. (3R)-3-Hydroxyoctanoyl-[acyl-carrier-protein]:NADP+ oxidoreductase, EC 1.1.1.100, 2.3.1.85, 2.3.1.86
   (R)-3-Hydroxyoctanoyl-[acyl-carrier protein] + NADP <-> 3-oxooctanoyl-acp + NADPH + H+  (cytosol)
   Genes: ccel:CCDG5_0931 or ruk:A4V00_08740 or pagh:NIES204_35430 or cthd:CDO33_03860 or sula:BFU36_10020 or dwd:DSCW_59070

12. Acetoacetyl-[Acyl-Carrier Protein] Synthase, EC 2.3.1.179, 2.3.1.180, 2.3.1.41
   Acetyl-ACP + Malonyl-acyl-carrierprotein- <-> CO2 + Acetoacetyl-ACP + ACP  (cytosol)
   Genes: ruk:A4V00_08745

13. (3R)-3-Hydroxybutanoyl-[acyl-carrier protein]:NADP+ oxidoreductase, EC 1.1.1.100, 2.3.1.85, 2.3.1.86
   (R)-3-Hydroxybutanoyl-[acyl-carrier protein] + NADP <-> Acetoacetyl-ACP + NADPH  (cytosol)
   Genes: ccel:CCDG5_0931 or ruk:A4V00_08740 or pagh:NIES204_35430 or cthd:CDO33_03860 or sula:BFU36_10020 or dwd:DSCW_59070

14. 3-oxo-dodecanoyl-[acyl-carrier protein] synthase, EC 2.3.1.179, 2.3.1.180, 2.3.1.41
   Decanoyl-ACP + Malonyl-acyl-carrierprotein- <-> CO2 + 3-oxododecanoyl-acp + ACP  (cytosol)
   Genes: ruk:A4V00_08745

15. 3-Oxo-Dodecanoyl-[Acyl-Carrier Protein] Reductase, EC 1.1.1.100, 2.3.1.85, 2.3.1.86
   D-3-Hydroxydodecanoyl-[acp] + NADP <-> 3-oxododecanoyl-acp + NADPH  (cytosol)
   Genes: ccel:CCDG5_0931 or ruk:A4V00_08740 or pagh:NIES204_35430 or cthd:CDO33_03860 or sula:BFU36_10020 or dwd:DSCW_59070

16. 3-Oxoacyl-[Acyl-Carrier-Protein] Synthase Homolog, EC 2.3.1.-, 2.3.1.179, 2.3.1.41
   hexadecanoyl-acp + H+ + Malonyl-acyl-carrierprotein- <-> 3-Oxostearoyl-[acp] + CO2 + ACP  (cytosol)
   Genes: ruk:A4V00_08745

17. Acyl-Coenzyme A Ligase, EC 6.2.1.3
   Palmitate + ATP + CoA -> Palmitoyl-CoA + PPi + AMP + H+  (cytosol)
   Genes: tti:THITH_11290 or cth:Cthe_3124 or bli:BL01325 or dalk:DSCA_45740 or fgo:C4N16_05650

18. ACCOACr, EC 6.4.1.2
   ATP + Acetyl-CoA + H2CO3 -> ADP + Phosphate + H+ + Malonyl-CoA  (cytosol)
   Genes: ruk:A4V00_08750 or hhb:Hhub_2879 or ruk:A4V00_08770 or ruk:A4V00_08760 or ruk:A4V00_08765

19. Fatty-Acid Synthase, EC 2.3.1.85, 2.3.1.86, 4.2.1.58
   (R)-3-Hydroxyoctanoyl-[acyl-carrier protein] <-> (2E)-Octenoyl-[acp] + H2O  (cytosol)
   Genes: cpro:CPRO_06570

20. Trans Oct-2-Enoyl-[Acp] Reductase, EC 1.3.1.9, 2.3.1.86
   NAD + Octanoyl-ACP <-> NADH + H+ + (2E)-Octenoyl-[acp]  (cytosol)
   Genes: ruk:A4V00_08730

21. Fatty-Acid Synthase, EC 2.3.1.85, 2.3.1.86, 4.2.1.58
   D-3-Hydroxyhexanoyl-[acp] <-> (2E)-Hexenoyl-[acp] + H2O  (cytosol)
   Genes: cpro:CPRO_06570

22. Trans Hex-2-Enoyl-[Acp]-Reductase, EC 1.3.1.9, 2.3.1.86
   NAD + Hexanoyl-ACP <-> NADH + H+ + (2E)-Hexenoyl-[acp]  (cytosol)
   Genes: ruk:A4V00_08730

23. Fatty-Acid Synthase, EC 2.3.1.85, 2.3.1.86, 4.2.1.58
   (R)-3-Hydroxydecanoyl-[acyl-carrier protein] <-> (2E)-Decenoyl-[acp] + H2O + H+  (cytosol)
   Genes: cpro:CPRO_06570

24. 2enoyl-acp reductase (c10:0), EC 1.3.1.9, 2.3.1.86
   NAD + Decanoyl-ACP <-> NADH + 2 H+ + (2E)-Decenoyl-[acp]  (cytosol)
   Genes: ruk:A4V00_08730

25. Crotonoyl-[Acyl-Carrier-Protein] Hydratase, EC 4.2.1.58
   (R)-3-Hydroxybutanoyl-[acyl-carrier protein] <-> But-2-enoyl-[acyl-carrier protein] + H2O  (cytosol)
   Genes: cpro:CPRO_06570

26. 2enoyl-acp reductase (c4:0), EC 1.3.1.9, 2.3.1.86
   NAD + Butyryl-ACP <-> NADH + 2 H+ + But-2-enoyl-[acyl-carrier protein]  (cytosol)
   Genes: ruk:A4V00_08730

27. Fatty-Acid Synthase, EC 2.3.1.85, 2.3.1.86, 4.2.1.58
   D-3-Hydroxydodecanoyl-[acp] <-> (2E)-Dodecenoyl-[acp] + H2O  (cytosol)
   Genes: cpro:CPRO_06570

28. Trans Dodec-2-Enoyl-[Acp] Reductase, EC 1.3.1.9, 2.3.1.86
   NAD + Dodecanoyl-ACP <-> NADH + 2 H+ + (2E)-Dodecenoyl-[acp]  (cytosol)
   Genes: ruk:A4V00_08730

29. Fatty-Acid Synthase, EC 2.3.1.85, 2.3.1.86, 4.2.1.59
   HMA <-> (2E)-Tetradecenoyl-[acp] + H2O  (cytosol)
   Genes: cpro:CPRO_06570

30. C-acyltransferase(decarboxylating, oxoacyl- and enoyl-reducing), EC 1.3.1.9, 2.3.1.86
   NAD + Myristoyl-ACP <-> NADH + 2 H+ + (2E)-Tetradecenoyl-[acp]  (cytosol)
   Genes: ruk:A4V00_08730

31. Fatty-Acid Synthase, EC 2.3.1.85, 2.3.1.86, 4.2.1.61
   2 H+ + R-3-hydroxypalmitoyl-acyl-carrierprotein- <-> (2E)-Hexadecenoyl-[acp] + H2O  (cytosol)
   Genes: cpro:CPRO_06570

32. 2enoyl-acp reductase (c16:0), EC 1.3.1.9, 2.3.1.86
   NAD + hexadecanoyl-acp <-> NADH + H+ + (2E)-Hexadecenoyl-[acp]  (cytosol)
   Genes: ruk:A4V00_08730

Genes: ruk:A4V00_08735, ccel:CCDG5_0931, ruk:A4V00_08740, pagh:NIES204_35430, cthd:CDO33_03860, sula:BFU36_10020, dwd:DSCW_59070, tti:THITH_11290, cth:Cthe_3124, bli:BL01325, dalk:DSCA_45740, fgo:C4N16_05650, ruk:A4V00_08750, hhb:Hhub_2879, ruk:A4V00_08770, ruk:A4V00_08760, ruk:A4V00_08765, ruk:A4V00_08745, cpro:CPRO_06570, ruk:A4V00_08730